caffeoylglucarate biosynthesis

Organism: Zea mays CML103
Source: MaizeGDB_E2P2_CML103 E2P2 pathway table (computationally predicted pathway/genome database)

Reaction steps:
1. trans-caffeate + coenzyme A + ATP => (E)-caffeoyl-CoA + AMP + diphosphate (EC 6.2.1.12; RXN-1126)
   enzyme: 4-coumarate--CoA ligase, encoded by Zm00021ab002370, Zm00021ab004560, Zm00021ab040760, Zm00021ab083910, Zm00021ab111130, Zm00021ab180450, Zm00021ab190520, Zm00021ab236580, Zm00021ab303290, Zm00021ab395530, Zm00021ab410440
2. (E)-caffeoyl-CoA + L-quinate <=> chlorogenate + coenzyme A (EC 2.3.1; RXN-2622)
   no enzyme is linked to this step in the database
3. D-glucarate + chlorogenate => 2-O-caffeoylglucarate + L-quinate (EC 2.3.1.98; 2.3.1.98-RXN)
   enzyme: chlorogenate--glucarate O-hydroxycinnamoyltransferase, encoded by Zm00021ab113440, Zm00021ab229030, Zm00021ab249860

Genes (14): Zm00021ab002370, Zm00021ab004560, Zm00021ab040760, Zm00021ab083910, Zm00021ab111130, Zm00021ab180450, Zm00021ab190520, Zm00021ab236580, Zm00021ab303290, Zm00021ab395530, Zm00021ab410440, Zm00021ab113440, Zm00021ab229030, Zm00021ab249860

Identifier: PWY-6673
Pathway class: Phenylpropanoid Derivative Biosynthesis
Linked pathways: trans-caffeate -> phenylpropanoid biosynthesis, initial reactions
Evidence in the reference record: computational

Summary (from the reference record of this pathway):
In Solanum lycopersicum cotyledons, the major intermediates of phenylpropanoid metabolism are chlorogenic acid and 2-O-caffeoylglucarate. In quantitative analysis these two compounds appear to be in a precursor-product relation. Protein extracts of tomato cotyledons were able to catalyze the formation of caffeoylglucaric acid when chlorogenic acid was supplied as the acyl donor [PMID 16665274]. Glucaric acid is the oxidation product of glucose and 2-O-caffeoylglucarate is the acylated product. The biosynthesis of the hydrocinnamic acid esters has for long been thought be similar to the caffeic acid ester, the chlorogenic acid. Alternate routes of enzymic synthesis are being pursued such as the possibility of chlorogenic acid acting as an acyl donor molecule for caffeoyltransferases [PMID 16667263]. Leaves of Solanum lycopersicum plants accumulate caffeate esters with quinate, glucarate and galactarate. These esters are formed by the action of three enzymes; caffeate CoA ligase, caffeoyl-CoA quinate caffeoyltransferase and chlorogenate-glucarate caffeoyltransferase as shown in the above pathway [PMID 20880851].
